# Nucleotide metabolism > purines > ribonucleotide (RN) anabolism > aminoimidazole RN carboxylase

Organism: Aquilegia oxysepala
Source: MapMan bin assignment (PLAZA 5.0)

Genes assigned to this bin (2):
- Aqoxy4G01990
- Aqoxy6G02795

Identifier: 6.1.1.6
Parent bin: Nucleotide metabolism > purines > ribonucleotide (RN) anabolism
